L-lysine biosynthesis via DAP pathway in Metarhizium rileyi

Class: Amino-acid biosynthesis. Proteins placed by automatic annotation (unreviewed entries).

Sub-pathway: (S)-tetrahydrodipicolinate from L-aspartate
Step 2 of 4: aspartate-semialdehyde dehydrogenase (EC 1.2.1.11). Genes: NOR_01853 (A0A167I2H6)
  L-aspartate 4-semialdehyde + phosphate + NADP(+) = 4-phospho-L-aspartate + NADPH + H(+) [RHEA:24284]
